EMBL GEMs Pannonibacter phragmitetus 31801: Cell Envelope Biosynthesis
Organism: Pannonibacter phragmitetus 31801
124 reactions and 50 genes.
The model file names no subsystems; reactions are grouped by the subsystem or pathway that their identifiers have in BiGG, VMH, KEGG or MetaCyc, so a group may be only a fragment of its pathway.

1. 3-oxoacyl-[acyl-carrier-protein] reductase (n-C4:0) (3OAR40), EC 1.1.1.100
   Acetoacetyl-ACP + H+ + NADPH <-> (3R)-3-Hydroxyacyl-[acyl-carrier protein] + NADP+  (cytosol)
   Genes: WP_050472555.1 or WP_058898531.1 or WP_058899564.1 or WP_058899612.1 or WP_058899731.1 or WP_058899881.1

2. 3-hydroxyacyl-[acyl-carrier-protein] dehydratase (n-C4:0) (3HAD40), EC 4.2.1.58
   (3R)-3-Hydroxyacyl-[acyl-carrier protein] -> But-2-enoyl-[acyl-carrier protein] + H2O  (cytosol)
   Genes: WP_050473313.1 or WP_050474024.1

3. Enoyl-[acyl-carrier-protein] reductase (NADH) (n-C4:0) (EAR40x), EC 2.3.1.-
   But-2-enoyl-[acyl-carrier protein] + H+ + NADH -> Butyryl-ACP (n-C4:0ACP) + NAD+  (cytosol)
   Genes: WP_050472059.1 or WP_058899584.1

4. 3-oxoacyl-[acyl-carrier-protein] synthase (n-C6:0) (3OAS60), EC 2.3.1.86
   Butyryl-ACP (n-C4:0ACP) + H+ + Malonyl-[acyl-carrier protein] -> 3-Oxohexanoyl-[acyl-carrier protein] + Acyl carrier protein + CO2  (cytosol)
   Genes: WP_050471317.1 or WP_050473279.1 or WP_058900583.1

5. 3-oxoacyl-[acyl-carrier-protein] reductase (n-C6:0) (3OAR60), EC 2.3.1.86
   3-Oxohexanoyl-[acyl-carrier protein] + H+ + NADPH <-> (R)-3-Hydroxyhexanoyl-[acyl-carrier protein] + NADP+  (cytosol)
   Genes: WP_050472555.1 or WP_058898531.1 or WP_058899564.1 or WP_058899612.1 or WP_058899731.1 or WP_058899881.1

6. 3-hydroxyacyl-[acyl-carrier-protein] dehydratase (n-C6:0) (3HAD60), EC 4.2.1.59
   (R)-3-Hydroxyhexanoyl-[acyl-carrier protein] -> H2O + Trans-Hex-2-enoyl-[acyl-carrier protein]  (cytosol)
   Genes: WP_050473313.1 or WP_050474024.1

7. Enoyl-[acyl-carrier-protein] reductase (NADH) (n-C6:0) (EAR60x), EC 2.3.1.-
   H+ + NADH + Trans-Hex-2-enoyl-[acyl-carrier protein] -> Hexanoyl-ACP (n-C6:0ACP) + NAD+  (cytosol)
   Genes: WP_050472059.1 or WP_058899584.1

8. 3-oxoacyl-[acyl-carrier-protein] synthase (n-C8:0) (3OAS80), EC 2.3.1.86
   H+ + Hexanoyl-ACP (n-C6:0ACP) + Malonyl-[acyl-carrier protein] -> 3-Oxooctanoyl-[acyl-carrier protein] + Acyl carrier protein + CO2  (cytosol)
   Genes: WP_050471317.1 or WP_050473279.1 or WP_058900583.1

9. 3-oxoacyl-[acyl-carrier-protein] reductase (n-C8:0) (3OAR80), EC 2.3.1.86
   3-Oxooctanoyl-[acyl-carrier protein] + H+ + NADPH <-> (R)-3-Hydroxyoctanoyl-[acyl-carrier protein] + NADP+  (cytosol)
   Genes: WP_050472555.1 or WP_058898531.1 or WP_058899564.1 or WP_058899612.1 or WP_058899731.1 or WP_058899881.1

10. 3-hydroxyacyl-[acyl-carrier-protein] dehydratase (n-C8:0) (3HAD80), EC 4.2.1.59
   (R)-3-Hydroxyoctanoyl-[acyl-carrier protein] -> H2O + Trans-Oct-2-enoyl-[acyl-carrier protein]  (cytosol)
   Genes: WP_050473313.1 or WP_050474024.1

11. Enoyl-[acyl-carrier-protein] reductase (NADH) (n-C8:0) (EAR80x), EC 2.3.1.-
   H+ + NADH + Trans-Oct-2-enoyl-[acyl-carrier protein] -> NAD+ + Octanoyl-ACP (n-C8:0ACP)  (cytosol)
   Genes: WP_050472059.1 or WP_058899584.1

12. 3-oxoacyl-[acyl-carrier-protein] synthase (n-C10:0) (3OAS100), EC 2.3.1.86
   H+ + Malonyl-[acyl-carrier protein] + Octanoyl-ACP (n-C8:0ACP) -> 3-Oxodecanoyl-[acyl-carrier protein] + Acyl carrier protein + CO2  (cytosol)
   Genes: WP_050471317.1 or WP_050473279.1 or WP_058900583.1

13. 3-oxoacyl-[acyl-carrier-protein] reductase (n-C10:0) (3OAR100), EC 2.3.1.86
   3-Oxodecanoyl-[acyl-carrier protein] + H+ + NADPH <-> (R)-3-Hydroxydecanoyl-[acyl-carrier protein] + NADP+  (cytosol)
   Genes: WP_050472555.1 or WP_058898531.1 or WP_058899564.1 or WP_058899612.1 or WP_058899731.1 or WP_058899881.1

14. 3-hydroxyacyl-[acyl-carrier-protein] dehydratase (n-C10:0) (3HAD100), EC 4.2.1.59
   (R)-3-Hydroxydecanoyl-[acyl-carrier protein] -> H2O + Trans-Dec-2-enoyl-[acyl-carrier protein]  (cytosol)
   Genes: WP_050473313.1 or WP_050474024.1

15. Enoyl-[acyl-carrier-protein] reductase (NADH) (n-C10:0) (EAR100x), EC 2.3.1.-
   H+ + NADH + Trans-Dec-2-enoyl-[acyl-carrier protein] -> Decanoyl-ACP (n-C10:0ACP) + NAD+  (cytosol)
   Genes: WP_050472059.1 or WP_058899584.1

16. 3-oxoacyl-[acyl-carrier-protein] synthase (n-C12:0) (3OAS120), EC 2.3.1.86
   Decanoyl-ACP (n-C10:0ACP) + H+ + Malonyl-[acyl-carrier protein] -> 3-Oxododecanoyl-[acyl-carrier protein] + Acyl carrier protein + CO2  (cytosol)
   Genes: WP_050471317.1 or WP_050473279.1 or WP_058900583.1

17. 3-oxoacyl-[acyl-carrier-protein] reductase (n-C12:0) (3OAR120), EC 2.3.1.86
   3-Oxododecanoyl-[acyl-carrier protein] + H+ + NADPH <-> (R)-3-Hydroxydodecanoyl-[acyl-carrier protein] + NADP+  (cytosol)
   Genes: WP_050472555.1 or WP_058898531.1 or WP_058899564.1 or WP_058899612.1 or WP_058899731.1 or WP_058899881.1

18. 3-hydroxyacyl-[acyl-carrier-protein] dehydratase (n-C12:0) (3HAD120), EC 4.2.1.59
   (R)-3-Hydroxydodecanoyl-[acyl-carrier protein] -> H2O + Trans-Dodec-2-enoyl-[acyl-carrier protein]  (cytosol)
   Genes: WP_050473313.1 or WP_050474024.1

19. Enoyl-[acyl-carrier-protein] reductase (NADH) (n-C12:0) (EAR120x), EC 2.3.1.-
   H+ + NADH + Trans-Dodec-2-enoyl-[acyl-carrier protein] -> Dodecanoyl-ACP (n-C12:0ACP) + NAD+  (cytosol)
   Genes: WP_050472059.1 or WP_058899584.1

20. 3-oxoacyl-[acyl-carrier-protein] synthase (n-C14:0) (3OAS140), EC 2.3.1.86
   Dodecanoyl-ACP (n-C12:0ACP) + H+ + Malonyl-[acyl-carrier protein] -> 3-Oxotetradecanoyl-[acyl-carrier protein] + Acyl carrier protein + CO2  (cytosol)
   Genes: WP_050471317.1 or WP_050473279.1 or WP_058900583.1

21. 3-oxoacyl-[acyl-carrier-protein] reductase (n-C14:0) (3OAR140), EC 2.3.1.86
   3-Oxotetradecanoyl-[acyl-carrier protein] + H+ + NADPH <-> (R)-3-Hydroxytetradecanoyl-[acyl-carrier protein] + NADP+  (cytosol)
   Genes: WP_050472555.1 or WP_058898531.1 or WP_058899564.1 or WP_058899612.1 or WP_058899731.1 or WP_058899881.1

22. 3-hydroxyacyl-[acyl-carrier-protein] dehydratase (n-C14:0) (3HAD140), EC 4.2.1.59
   (R)-3-Hydroxytetradecanoyl-[acyl-carrier protein] -> H2O + Trans-Tetradec-2-enoyl-[acyl-carrier protein]  (cytosol)
   Genes: WP_050473313.1 or WP_050474024.1

23. Enoyl-[acyl-carrier-protein] reductase (NADH) (n-C14:0) (EAR140x), EC 2.3.1.-
   H+ + NADH + Trans-Tetradec-2-enoyl-[acyl-carrier protein] -> Myristoyl-ACP (n-C14:0ACP) + NAD+  (cytosol)
   Genes: WP_050472059.1 or WP_058899584.1

24. 3-oxoacyl-[acyl-carrier-protein] synthase (n-C16:0) (3OAS160), EC 2.3.1.86
   H+ + Malonyl-[acyl-carrier protein] + Myristoyl-ACP (n-C14:0ACP) -> 3-Oxohexadecanoyl-[acyl-carrier protein] + Acyl carrier protein + CO2  (cytosol)
   Genes: WP_050471317.1 or WP_050473279.1 or WP_058900583.1

25. 3-oxoacyl-[acyl-carrier-protein] reductase (n-C16:0) (3OAR160), EC 2.3.1.86
   3-Oxohexadecanoyl-[acyl-carrier protein] + H+ + NADPH <-> R-3-hydroxypalmitoyl-[acyl-carrier protein] + NADP+  (cytosol)
   Genes: WP_050472555.1 or WP_058898531.1 or WP_058899564.1 or WP_058899612.1 or WP_058899731.1 or WP_058899881.1

26. 3-hydroxyacyl-[acyl-carrier-protein] dehydratase (n-C16:0) (3HAD160), EC 4.2.1.59
   R-3-hydroxypalmitoyl-[acyl-carrier protein] -> H2O + Trans-Hexadec-2-enoyl-[acyl-carrier protein]  (cytosol)
   Genes: WP_050473313.1 or WP_050474024.1

27. Enoyl-[acyl-carrier-protein] reductase (NADH) (n-C16:0) (EAR160x), EC 1.3.1.9
   H+ + NADH + Trans-Hexadec-2-enoyl-[acyl-carrier protein] -> NAD+ + Palmitoyl-ACP (n-C16:0ACP)  (cytosol)
   Genes: WP_050472059.1 or WP_058899584.1

28. 3-oxoacyl-[acyl-carrier-protein] synthase (n-C18:0) (3OAS180), EC 2.3.1.41
   H+ + Malonyl-[acyl-carrier protein] + Palmitoyl-ACP (n-C16:0ACP) -> 3-Oxooctadecanoyl-[acyl-carrier protein] + Acyl carrier protein + CO2  (cytosol)
   Genes: WP_050471317.1 or WP_050473279.1 or WP_058900583.1

29. 3-oxoacyl-[acyl-carrier-protein] reductase (n-C18:0) (3OAR180), EC 1.1.1.100
   3-Oxooctadecanoyl-[acyl-carrier protein] + H+ + NADPH <-> (R)-3-Hydroxyoctadecanoyl-[acyl-carrier protein] + NADP+  (cytosol)
   Genes: WP_050472555.1 or WP_058898531.1 or WP_058899564.1 or WP_058899612.1 or WP_058899731.1 or WP_058899881.1

30. 3-hydroxyacyl-[acyl-carrier-protein] dehydratase (n-C18:0) (3HAD180), EC 4.2.1.61
   (R)-3-Hydroxyoctadecanoyl-[acyl-carrier protein] -> H2O + Trans-octadec-2-enoyl-[acyl-carrier protein]  (cytosol)
   Genes: WP_050473313.1 or WP_050474024.1

31. Enoyl-[acyl-carrier-protein] reductase (NADH) (n-C18:0) (EAR180x), EC 1.3.1.9
   H+ + NADH + Trans-octadec-2-enoyl-[acyl-carrier protein] -> NAD+ + Octadecanoyl-ACP (n-C18:0ACP)  (cytosol)
   Genes: WP_050472059.1 or WP_058899584.1

32. Enoyl-[acyl-carrier-protein] reductase (NADPH) (n-C18:0) (EAR180y), EC 1.3.1.10
   H+ + NADPH + Trans-octadec-2-enoyl-[acyl-carrier protein] -> NADP+ + Octadecanoyl-ACP (n-C18:0ACP)  (cytosol)
   Genes: WP_050472059.1 or WP_058899584.1

33. Acyl-[acyl-carrier-protein] synthetase  (n-C14:1) (AACPS2), EC 6.2.1.20
   Acyl carrier protein + ATP + Tetradecenoate (n-C14:1) -> AMP + Diphosphate + Cis-tetradec-7-enoyl-[acyl-carrier protein] (n-C14:1)  (cytosol)

34. 3-oxoacyl-[acyl-carrier-protein] synthase (n-C16:1) (3OAS161), EC 2.3.1.41
   H+ + Malonyl-[acyl-carrier protein] + Cis-tetradec-7-enoyl-[acyl-carrier protein] (n-C14:1) -> 3-oxo-cis-palm-9-eoyl-[acyl-carrier protein] + Acyl carrier protein + CO2  (cytosol)
   Genes: WP_050471317.1 or WP_050473279.1 or WP_058900583.1

35. 3-oxoacyl-[acyl-carrier-protein] reductase (n-C16:1) (3OAR161), EC 1.1.1.100
   3-oxo-cis-palm-9-eoyl-[acyl-carrier protein] + H+ + NADPH -> (R)-3-hydroxy-cis-palm-9-eoyl-[acyl-carrier protein] + NADP+  (cytosol)
   Genes: WP_050472555.1 or WP_058898531.1 or WP_058899564.1 or WP_058899612.1 or WP_058899731.1 or WP_058899881.1

36. 3-hydroxyacyl-[acyl-carrier-protein] dehydratase (n-C16:1) (3HAD161), EC 4.2.1.61
   (R)-3-hydroxy-cis-palm-9-eoyl-[acyl-carrier protein] -> H2O + Trans-3-cis-9-palmitoleoyl-[acyl-carrier protein]  (cytosol)
   Genes: WP_050473313.1 or WP_050474024.1

37. Enoyl-[acyl-carrier-protein] reductase (NADH) (n-C16:1) (EAR161x), EC 1.3.1.9
   H+ + NADH + Trans-3-cis-9-palmitoleoyl-[acyl-carrier protein] -> Cis-hexadec-9-enoyl-[acyl-carrier protein] (n-C16:1) + NAD+  (cytosol)
   Genes: WP_050472059.1 or WP_058899584.1

38. 3-oxoacyl-[acyl-carrier-protein] synthase (n-C18:1) (3OAS181), EC 2.3.1.179
   H+ + Cis-hexadec-9-enoyl-[acyl-carrier protein] (n-C16:1) + Malonyl-[acyl-carrier protein] -> 3-oxo-cis-vacc-11-enoyl-[acyl-carrier protein] + Acyl carrier protein + CO2  (cytosol)
   Genes: WP_050471317.1 or WP_050473279.1 or WP_058900583.1

39. 3-oxoacyl-[acyl-carrier-protein] reductase (n-C18:1) (3OAR181), EC 1.1.1.100
   3-oxo-cis-vacc-11-enoyl-[acyl-carrier protein] + H+ + NADPH -> (R)-3-hydroxy-cis-vacc-11-enoyl-[acyl-carrier protein] + NADP+  (cytosol)
   Genes: WP_050472555.1 or WP_058898531.1 or WP_058899564.1 or WP_058899612.1 or WP_058899731.1 or WP_058899881.1

40. 3-hydroxyacyl-[acyl-carrier-protein] dehydratase (n-C18:1) (3HAD181), EC 4.2.1.61
   (R)-3-hydroxy-cis-vacc-11-enoyl-[acyl-carrier protein] -> H2O + Trans-3-cis-11-vacceoyl-[acyl-carrier protein]  (cytosol)
   Genes: WP_050473313.1 or WP_050474024.1

41. Enoyl-[acyl-carrier-protein] reductase (NADH) (n-C18:1) (EAR181x), EC 1.3.1.9
   H+ + NADH + Trans-3-cis-11-vacceoyl-[acyl-carrier protein] -> NAD+ + Cis-octadec-11-enoyl-[acyl-carrier protein] (n-C18:1)  (cytosol)
   Genes: WP_050472059.1 or WP_058899584.1

42. Enoyl-[acyl-carrier-protein] reductase (NADPH) (n-C18:1) (EAR181y), EC 1.3.1.10
   H+ + NADPH + Trans-3-cis-11-vacceoyl-[acyl-carrier protein] -> NADP+ + Cis-octadec-11-enoyl-[acyl-carrier protein] (n-C18:1)  (cytosol)
   Genes: WP_050472059.1 or WP_058899584.1

43. Acyl-[acyl-carrier-protein] synthetase  (n-C16:0) (AACPS3), EC 6.2.1.20
   Acyl carrier protein + ATP + Hexadecanoate (n-C16:0) -> AMP + Palmitoyl-ACP (n-C16:0ACP) + Diphosphate  (cytosol)

44. Acyl-[acyl-carrier-protein] synthetase  (n-C16:1) (AACPS4)
   Acyl carrier protein + ATP + Hexadecenoate (n-C16:1) -> AMP + Cis-hexadec-9-enoyl-[acyl-carrier protein] (n-C16:1) + Diphosphate  (cytosol)

45. Acyl-[acyl-carrier-protein] synthetase  (n-C18:0) (AACPS6), EC 6.2.1.20
   Acyl carrier protein + ATP + Octadecanoate (n-C18:0) -> AMP + Octadecanoyl-ACP (n-C18:0ACP) + Diphosphate  (cytosol)

46. Acyl-[acyl-carrier-protein] synthetase  (n-C12:0) (AACPS7), EC 6.2.1.
   Acyl carrier protein + ATP + Dodecanoate (n-C12:0) -> AMP + Dodecanoyl-ACP (n-C12:0ACP) + Diphosphate  (cytosol)

47. Acyl-[acyl-carrier-protein] synthetase  (n-C10:0) (AACPS8), EC 6.2.1.20
   Acyl carrier protein + ATP + Decanoate (n-C10:0) -> AMP + Decanoyl-ACP (n-C10:0ACP) + Diphosphate  (cytosol)

48. Enoyl-[acyl-carrier-protein] reductase (NADPH) (n-C16:1) (EAR161y), EC 1.3.1.10
   H+ + NADPH + Trans-3-cis-9-palmitoleoyl-[acyl-carrier protein] -> Cis-hexadec-9-enoyl-[acyl-carrier protein] (n-C16:1) + NADP+  (cytosol)
   Genes: WP_050472059.1 or WP_058899584.1

49. Enoyl-[acyl-carrier-protein] reductase (NADPH) (n-C16:0) (EAR160y), EC 1.3.1.10
   H+ + NADPH + Trans-Hexadec-2-enoyl-[acyl-carrier protein] -> NADP+ + Palmitoyl-ACP (n-C16:0ACP)  (cytosol)
   Genes: WP_050472059.1 or WP_058899584.1

50. Enoyl-[acyl-carrier-protein] reductase (NADPH) (n-C14:0) (EAR140y), EC 2.3.1.86
   H+ + NADPH + Trans-Tetradec-2-enoyl-[acyl-carrier protein] -> Myristoyl-ACP (n-C14:0ACP) + NADP+  (cytosol)
   Genes: WP_050472059.1 or WP_058899584.1

51. Enoyl-[acyl-carrier-protein] reductase (NADPH) (n-C12:0) (EAR120y), EC 2.3.1.86
   H+ + NADPH + Trans-Dodec-2-enoyl-[acyl-carrier protein] -> Dodecanoyl-ACP (n-C12:0ACP) + NADP+  (cytosol)
   Genes: WP_050472059.1 or WP_058899584.1

52. Enoyl-[acyl-carrier-protein] reductase (NADPH) (n-C10:0) (EAR100y), EC 2.3.1.86
   H+ + NADPH + Trans-Dec-2-enoyl-[acyl-carrier protein] -> Decanoyl-ACP (n-C10:0ACP) + NADP+  (cytosol)
   Genes: WP_050472059.1 or WP_058899584.1

53. Trans-2-decenoyl-ACP isomerase (T2DECAI)
   Trans-Dec-2-enoyl-[acyl-carrier protein] <-> Cis-dec-3-enoyl-[acyl-carrier protein] (n-C10:1)  (cytosol)
   Genes: WP_050473313.1 or WP_050474024.1

54. 3-oxoacyl-[acyl-carrier-protein] synthase (n-C12:1) (3OAS121), EC 2.3.1.41
   Cis-dec-3-enoyl-[acyl-carrier protein] (n-C10:1) + H+ + Malonyl-[acyl-carrier protein] -> 3-oxo-cis-dodec-5-enoyl-[acyl-carrier protein] + Acyl carrier protein + CO2  (cytosol)
   Genes: WP_050471317.1 or WP_050473279.1 or WP_058900583.1

55. 3-oxoacyl-[acyl-carrier-protein] reductase (n-C12:1) (3OAR121), EC 1.1.1.100
   3-oxo-cis-dodec-5-enoyl-[acyl-carrier protein] + H+ + NADPH -> (R)-3-hydroxy-cis-dodec-5-enoyl-[acyl-carrier protein] + NADP+  (cytosol)
   Genes: WP_050472555.1 or WP_058898531.1 or WP_058899564.1 or WP_058899612.1 or WP_058899731.1 or WP_058899881.1

56. 3-hydroxyacyl-[acyl-carrier-protein] dehydratase (n-C12:1) (3HAD121), EC 4.2.1.61
   (R)-3-hydroxy-cis-dodec-5-enoyl-[acyl-carrier protein] -> H2O + Trans-3-cis-5-dodecenoyl-[acyl-carrier protein]  (cytosol)
   Genes: WP_050473313.1 or WP_050474024.1

57. Enoyl-[acyl-carrier-protein] reductase (NADH) (n-C12:1) (EAR121x), EC 1.3.1.9
   H+ + NADH + Trans-3-cis-5-dodecenoyl-[acyl-carrier protein] -> Cis-dodec-5-enoyl-[acyl-carrier protein] (n-C12:1) + NAD+  (cytosol)
   Genes: WP_050472059.1 or WP_058899584.1

58. 3-oxoacyl-[acyl-carrier-protein] synthase (n-C14:1) (3OAS141), EC 2.3.1.41
   Cis-dodec-5-enoyl-[acyl-carrier protein] (n-C12:1) + H+ + Malonyl-[acyl-carrier protein] -> 3-oxo-cis-myristol-7-eoyl-[acyl-carrier protein] + Acyl carrier protein + CO2  (cytosol)
   Genes: WP_050471317.1 or WP_050473279.1 or WP_058900583.1

59. 3-oxoacyl-[acyl-carrier-protein] reductase (n-C14:1) (3OAR141), EC 1.1.1.100
   3-oxo-cis-myristol-7-eoyl-[acyl-carrier protein] + H+ + NADPH -> (R)-3-hydroxy-cis-myristol-7-eoyl-[acyl-carrier protein] + NADP+  (cytosol)
   Genes: WP_050472555.1 or WP_058898531.1 or WP_058899564.1 or WP_058899612.1 or WP_058899731.1 or WP_058899881.1

60. 3-hydroxyacyl-[acyl-carrier-protein] dehydratase (n-C14:1) (3HAD141), EC 4.2.1.61
   (R)-3-hydroxy-cis-myristol-7-eoyl-[acyl-carrier protein] -> H2O + Trans-3-cis-7-myristoleoyl-[acyl-carrier protein]  (cytosol)
   Genes: WP_050473313.1 or WP_050474024.1

61. Enoyl-[acyl-carrier-protein] reductase (NADH) (n-C14:1) (EAR141x), EC 1.3.1.9
   H+ + NADH + Trans-3-cis-7-myristoleoyl-[acyl-carrier protein] -> NAD+ + Cis-tetradec-7-enoyl-[acyl-carrier protein] (n-C14:1)  (cytosol)
   Genes: WP_050472059.1 or WP_058899584.1

62. Enoyl-[acyl-carrier-protein] reductase (NADPH) (n-C14:1) (EAR141y), EC 1.3.1.10
   H+ + NADPH + Trans-3-cis-7-myristoleoyl-[acyl-carrier protein] -> NADP+ + Cis-tetradec-7-enoyl-[acyl-carrier protein] (n-C14:1)  (cytosol)
   Genes: WP_050472059.1 or WP_058899584.1

63. Enoyl-[acyl-carrier-protein] reductase (NADPH) (n-C12:1) (EAR121y), EC 1.3.1.10
   H+ + NADPH + Trans-3-cis-5-dodecenoyl-[acyl-carrier protein] -> Cis-dodec-5-enoyl-[acyl-carrier protein] (n-C12:1) + NADP+  (cytosol)
   Genes: WP_050472059.1 or WP_058899584.1

64. Enoyl-[acyl-carrier-protein] reductase (NADPH) (n-C8:0) (EAR80y), EC 2.3.1.86
   H+ + NADPH + Trans-Oct-2-enoyl-[acyl-carrier protein] -> NADP+ + Octanoyl-ACP (n-C8:0ACP)  (cytosol)
   Genes: WP_050472059.1 or WP_058899584.1

65. Enoyl-[acyl-carrier-protein] reductase (NADPH) (n-C6:0) (EAR60y), EC 2.3.1.86
   H+ + NADPH + Trans-Hex-2-enoyl-[acyl-carrier protein] -> Hexanoyl-ACP (n-C6:0ACP) + NADP+  (cytosol)
   Genes: WP_050472059.1 or WP_058899584.1

66. Enoyl-[acyl-carrier-protein] reductase (NADPH) (n-C4:0) (EAR40y), EC 2.3.1.86
   But-2-enoyl-[acyl-carrier protein] + H+ + NADPH -> Butyryl-ACP (n-C4:0ACP) + NADP+  (cytosol)
   Genes: WP_050472059.1 or WP_058899584.1

67. D-alanine-D-alanine ligase (reversible) (ALAALAr), EC 6.3.2.4
   2 D-Alanine + ATP <-> ADP + D-Alanyl-D-alanine + H+ + Phosphate  (cytosol)
   Genes: WP_058900734.1

68. UDP-N-acetylmuramoyl-L-alanyl-D-glutamyl-meso-2,6-diaminopimeloyl-D-alanyl-D-alanine synthetase (UGMDDS), EC 6.3.2.10
   D-Alanyl-D-alanine + ATP + UDP-N-acetylmuramoyl-L-alanyl-D-gamma-glutamyl-meso-2,6-diaminopimelate -> ADP + H+ + Phosphate + UDP-N-acetylmuramoyl-L-alanyl-D-glutamyl-meso-2,6-diaminopimeloyl-D-alanyl-D-alanine  (cytosol)
   Genes: WP_058899343.1

69. Phospho-N-acetylmuramoyl-pentapeptide-transferase (meso-2,6-diaminopimelate) (PAPPT3), EC 2.7.8.13
   Undecaprenyl phosphate + UDP-N-acetylmuramoyl-L-alanyl-D-glutamyl-meso-2,6-diaminopimeloyl-D-alanyl-D-alanine -> Undecaprenyl-diphospho-N-acetylmuramoyl-L-alanyl-D-glutamyl-meso-2,6-diaminopimeloyl-D-alanyl-D-alanine + UMP  (cytosol)
   Genes: WP_058899344.1

70. UDP-N-acetylglucosamine-N-acetylmuramyl-(pentapeptide)pyrophosphoryl-undecaprenol N-acetylglucosamine transferase (UAGPT3), EC 2.4.1.227
   UDP-N-acetyl-D-glucosamine + Undecaprenyl-diphospho-N-acetylmuramoyl-L-alanyl-D-glutamyl-meso-2,6-diaminopimeloyl-D-alanyl-D-alanine -> H+ + Undecaprenyl-diphospho-N-acetylmuramoyl-(N-acetylglucosamine)-L-ala-D-glu-meso-2,6-diaminopimeloyl-D-ala-D-ala + UDP  (cytosol)
   Genes: WP_058899347.1 or WP_058900268.1

71. Fatty-acid-CoA ligase (decanoate transport via vectoral Co-A coupling) (FACOAL100t2pp)
   ATP [cytosol] + CoA [cytosol] + Decanoate (n-C10:0) [periplasm] + H+ [periplasm] -> AMP [cytosol] + Decanoyl-CoA (n-C10:0CoA) [cytosol] + H+ [cytosol] + Diphosphate [cytosol]
   Genes: WP_058898557.1 or WP_058899795.1 or WP_058899947.1

72. Fatty-acid-CoA thioesterase (decanoate) (FACOAE100), EC 3.1.2.2
   Decanoyl-CoA (n-C10:0CoA) + H2O -> CoA + Decanoate (n-C10:0) + H+  (cytosol)
   Genes: WP_019964343.1

73. Fatty-acid-CoA ligase (dodecanoate transport via vectoral Co-A coupling) (FACOAL120t2pp)
   ATP [cytosol] + CoA [cytosol] + Dodecanoate (n-C12:0) [periplasm] + H+ [periplasm] -> AMP [cytosol] + Dodecanoyl-CoA (n-C12:0CoA) [cytosol] + H+ [cytosol] + Diphosphate [cytosol]
   Genes: WP_058898557.1 or WP_058899795.1 or WP_058899947.1

74. Fatty-acid-CoA thioesterase (dodecanoate) (FACOAE120), EC 3.1.2.2
   Dodecanoyl-CoA (n-C12:0CoA) + H2O -> CoA + Dodecanoate (n-C12:0) + H+  (cytosol)
   Genes: WP_019964343.1

75. Fatty-acid-CoA ligase (tetradecanoate transport via vectoral Co-A coupling) (FACOAL140t2pp)
   ATP [cytosol] + CoA [cytosol] + H+ [periplasm] + Tetradecanoate (n-C14:0) [periplasm] -> AMP [cytosol] + H+ [cytosol] + Diphosphate [cytosol] + Tetradecanoyl-CoA (n-C14:0CoA) [cytosol]
   Genes: WP_058898557.1 or WP_058899795.1 or WP_058899947.1

76. Fatty-acid-CoA thioesterase (tetradecanoate) (FACOAE140), EC 3.1.2.2
   H2O + Tetradecanoyl-CoA (n-C14:0CoA) -> CoA + H+ + Tetradecanoate (n-C14:0)  (cytosol)
   Genes: WP_019964343.1 or WP_099052136.1

77. Fatty-acid-CoA ligase (tetradecenoate transport via vectoral Co-A coupling) (FACOAL141t2pp)
   ATP [cytosol] + CoA [cytosol] + H+ [periplasm] + Tetradecenoate (n-C14:1) [periplasm] -> AMP [cytosol] + H+ [cytosol] + Diphosphate [cytosol] + Tetradecenoyl-CoA (n-C14:1CoA) [cytosol]
   Genes: WP_058899795.1 or WP_058899947.1

78. Fatty-acid-CoA thioesterase (tetradecenoate) (FACOAE141)
   H2O + Tetradecenoyl-CoA (n-C14:1CoA) -> CoA + H+ + Tetradecenoate (n-C14:1)  (cytosol)
   Genes: WP_019964343.1

79. Fatty-acid-CoA ligase (hexadecanoate transport via vectoral Co-A coupling) (FACOAL160t2pp)
   ATP [cytosol] + CoA [cytosol] + H+ [periplasm] + Hexadecanoate (n-C16:0) [periplasm] -> AMP [cytosol] + H+ [cytosol] + Palmitoyl-CoA (n-C16:0CoA) [cytosol] + Diphosphate [cytosol]
   Genes: WP_058898557.1 or WP_058899795.1 or WP_058899947.1

80. Fatty-acid-CoA thioesterase (hexadecanoate) (FACOAE160), EC 3.1.2.22
   H2O + Palmitoyl-CoA (n-C16:0CoA) -> CoA + H+ + Hexadecanoate (n-C16:0)  (cytosol)
   Genes: WP_019964343.1 or WP_099052136.1

81. Fatty-acid-CoA ligase (hexadecenoate transport via vectoral Co-A coupling) (FACOAL161t2pp)
   ATP [cytosol] + CoA [cytosol] + H+ [periplasm] + Hexadecenoate (n-C16:1) [periplasm] -> AMP [cytosol] + H+ [cytosol] + Hexadecenoyl-CoA (n-C16:1CoA) [cytosol] + Diphosphate [cytosol]
   Genes: WP_058899795.1 or WP_058899947.1

82. Fatty-acid-CoA thioesterase (hexadecenoate) (FACOAE161)
   H2O + Hexadecenoyl-CoA (n-C16:1CoA) -> CoA + H+ + Hexadecenoate (n-C16:1)  (cytosol)
   Genes: WP_019964343.1 or WP_099052136.1

83. Fatty-acid-CoA ligase (octadecanoate transport via vectoral Co-A coupling) (FACOAL180t2pp)
   ATP [cytosol] + CoA [cytosol] + H+ [periplasm] + Octadecanoate (n-C18:0) [periplasm] -> AMP [cytosol] + H+ [cytosol] + Diphosphate [cytosol] + Stearoyl-CoA (n-C18:0CoA) [cytosol]
   Genes: WP_058899795.1 or WP_058899947.1

84. Fatty-acid-CoA thioesterase (octadecanoate) (FACOAE180), EC 3.1.2.2
   H2O + Stearoyl-CoA (n-C18:0CoA) -> CoA + H+ + Octadecanoate (n-C18:0)  (cytosol)
   Genes: WP_019964343.1

85. Fatty-acid-CoA ligase (octadecenoate transport via vectoral Co-A coupling) (FACOAL181t2pp)
   ATP [cytosol] + CoA [cytosol] + H+ [periplasm] + Octadecenoate (n-C18:1) [periplasm] -> AMP [cytosol] + H+ [cytosol] + Octadecenoyl-CoA (n-C18:1CoA) [cytosol] + Diphosphate [cytosol]
   Genes: WP_058899795.1 or WP_058899947.1

86. Fatty-acid-CoA thioesterase (octadecenoate) (FACOAE181)
   H2O + Octadecenoyl-CoA (n-C18:1CoA) -> CoA + H+ + Octadecenoate (n-C18:1)  (cytosol)
   Genes: WP_019964343.1

87. Fatty-acid-CoA ligase (hexanoate transport via vectoral Co-A coupling) (FACOAL60t2pp)
   ATP [cytosol] + CoA [cytosol] + H+ [periplasm] + Hexanoate (n-C6:0) [periplasm] -> AMP [cytosol] + H+ [cytosol] + Hexanoyl-CoA (n-C6:0CoA) [cytosol] + Diphosphate [cytosol]
   Genes: WP_058898557.1 or WP_058899795.1 or WP_058899947.1

88. Fatty-acid-CoA thioesterase (hexanoate) (FACOAE60)
   H2O + Hexanoyl-CoA (n-C6:0CoA) -> CoA + H+ + Hexanoate (n-C6:0)  (cytosol)
   Genes: WP_019964343.1

89. Fatty-acid-CoA ligase (octanoate transport via vectoral Co-A coupling) (FACOAL80t2pp)
   ATP [cytosol] + CoA [cytosol] + H+ [periplasm] + Octanoate (n-C8:0) [periplasm] -> AMP [cytosol] + H+ [cytosol] + Octanoyl-CoA (n-C8:0CoA) [cytosol] + Diphosphate [cytosol]
   Genes: WP_058898557.1 or WP_058899795.1 or WP_058899947.1

90. Fatty-acid-CoA thioesterase (octanoate) (FACOAE80)
   H2O + Octanoyl-CoA (n-C8:0CoA) -> CoA + H+ + Octanoate (n-C8:0)  (cytosol)
   Genes: WP_019964343.1

91. Glucosamine-1-phosphate N-acetyltransferase (G1PACT), EC 2.3.1.157
   Acetyl-CoA + D-Glucosamine 1-phosphate -> N-Acetyl-D-glucosamine 1-phosphate + CoA + H+  (cytosol)
   Genes: WP_058899744.1 or WP_082676128.1

92. UDP-N-acetylglucosamine diphosphorylase (UAGDP), EC 2.7.7.23
   N-Acetyl-D-glucosamine 1-phosphate + H+ + UTP -> Diphosphate + UDP-N-acetyl-D-glucosamine  (cytosol)
   Genes: WP_058899744.1 or WP_082676128.1

93. UDP-N-acetylglucosamine 1-carboxyvinyltransferase (UAGCVT), EC 2.5.1.7
   Phosphoenolpyruvate + UDP-N-acetyl-D-glucosamine -> Phosphate + UDP-N-acetyl-3-O-(1-carboxyvinyl)-D-glucosamine  (cytosol)
   Genes: WP_058900473.1

94. UDP-N-acetylenolpyruvoylglucosamine reductase (UAPGR), EC 1.3.1.98
   H+ + NADPH + UDP-N-acetyl-3-O-(1-carboxyvinyl)-D-glucosamine -> NADP+ + UDP-N-acetylmuramate  (cytosol)
   Genes: WP_058899348.1

95. UDP-N-acetylmuramoyl-L-alanine synthetase (UAMAS), EC 6.3.2.8
   L-Alanine + ATP + UDP-N-acetylmuramate -> ADP + H+ + Phosphate + UDP-N-acetylmuramoyl-L-alanine  (cytosol)
   Genes: WP_050474241.1

96. UDP-N-acetylmuramoyl-L-alanyl-D-glutamate synthetase (UAMAGS), EC 6.3.2.9
   ATP + D-Glutamate + UDP-N-acetylmuramoyl-L-alanine -> ADP + H+ + Phosphate + UDP-N-acetylmuramoyl-L-alanyl-D-glutamate  (cytosol)
   Genes: WP_058899345.1

97. UDP-N-acetylmuramoyl-L-alanyl-D-glutamyl-meso-2,6-diaminopimelate synthetase (UAAGDS), EC 6.3.2.13
   Meso-2,6-Diaminoheptanedioate + ATP + UDP-N-acetylmuramoyl-L-alanyl-D-glutamate -> ADP + H+ + Phosphate + UDP-N-acetylmuramoyl-L-alanyl-D-gamma-glutamyl-meso-2,6-diaminopimelate  (cytosol)
   Genes: WP_058899342.1

98. Alpha-D-glucose cytidylyltransferase (G1PCTYT), EC 2.7.7.33
   CTP + D-Glucose 1-phosphate + H+ <-> Diphosphate + CDP-glucose  (cytosol)

99. CDP glucose 4 6 dehydratase (CDPGLC46DH), EC 4.2.1.45
   CDP-glucose -> H2O + CDP-4-dehydro-6-deoxy-D-glucose  (cytosol)

100. CDP 4 dehydro 6 deoxyglucose reductase (CDP4D6DGLCRx)
   H+ + NADH + CDP-4-dehydro-6-deoxy-D-glucose -> H2O + NAD+ + CDP-4-dehydro-3-6-dideoxy-D-glucose  (cytosol)

101. CDP abequose synthase (CDPABEQS)
   H+ + NADH + CDP-4-dehydro-3-6-dideoxy-D-glucose -> NAD+ + CDP-abequose  (cytosol)

102. Abequosyl transferase (UDCPAT)
   CDP-abequose + Undecaprenyl diphosphate galactose-rhamnose-mannose -> CDP + H+ + Undecaprenyl diphosphate galactose-rhamnose-mannose-abequose  (cytosol)

103. O-antigen Acetyl-Transferase (OACT)
   Acetyl-CoA + Undecaprenyl diphosphate galactose-rhamnose-mannose-abequose -> CoA + Undecaprenyl diphosphate galactose-rhamnose-mannose-abequose-acetyl  (cytosol)

104. Glucose-1-phosphate thymidylyltransferase (G1PTT), EC 2.7.7.24
   DTTP + D-Glucose 1-phosphate + H+ -> DTDPglucose + Diphosphate  (cytosol)
   Genes: WP_050473580.1

105. DTDPglucose 4,6-dehydratase (TDPGDH), EC 4.2.1.46
   DTDPglucose -> DTDP-4-dehydro-6-deoxy-D-glucose + H2O  (cytosol)
   Genes: WP_058898364.1 or WP_058898365.1 or WP_058900836.1

106. DTDP-4-dehydrorhamnose 3,5-epimerase (TDPDRE), EC 5.1.3.13
   DTDP-4-dehydro-6-deoxy-D-glucose -> DTDP-4-dehydro-6-deoxy-L-mannose  (cytosol)

107. DTDP-4-dehydrorhamnose reductase (TDPDRR), EC 1.1.1.133
   DTDP-4-dehydro-6-deoxy-L-mannose + H+ + NADPH -> DTDP-L-rhamnose + NADP+  (cytosol)
   Genes: WP_082675891.1

108. Rhamnosyl transferase (UDCPRT)
   DTDP-L-rhamnose + Undecaprenyl diphosphate galactose -> DTDP + H+ + Undecaprenyl diphosphate galactose-rhamnose  (cytosol)

109. Mannosyl transferase (UDCPMT)
   GDP-D-mannose + Undecaprenyl diphosphate galactose-rhamnose -> GDP + H+ + Undecaprenyl diphosphate galactose-rhamnose-mannose  (cytosol)

110. UTP-glucose-1-phosphate uridylyltransferase (irreversible) (GALUi), EC 2.7.7.9
   D-Glucose 1-phosphate + H+ + UTP -> Diphosphate + UDPglucose  (cytosol)
   Genes: WP_058899812.1 or WP_099052078.1

111. UDPglucose 6-dehydrogenase (UDPGD), EC 1.1.1.22
   H2O + 2 NAD+ + UDPglucose -> 3 H+ + 2 NADH + UDP-D-glucuronate  (cytosol)
   Genes: WP_058900425.1 or WP_082676206.1

112. Glutamine-fructose-6-phosphate transaminase (GF6PTA), EC 2.6.1.16
   D-Fructose 6-phosphate + L-Glutamine -> D-Glucosamine 6-phosphate + L-Glutamate  (cytosol)
   Genes: WP_058899745.1 or WP_058900089.1

113. Phosphoglucosamine mutase (PGAMT), EC 5.4.2.10
   D-Glucosamine 1-phosphate <-> D-Glucosamine 6-phosphate  (cytosol)
   Genes: WP_058898793.1

114. Glutamate racemase (GLUR), EC 5.1.1.3
   D-Glutamate <-> L-Glutamate  (cytosol)
   Genes: WP_058899455.1

115. Murein D,D-carboxypeptidase (murein5px4p) (periplasm) (MDDCP1ex), EC 3.4.16.4
   H2O + Two disacharide linked murein units, pentapeptide crosslinked tetrapeptide (A2pm->D-ala) (middle of chain) -> D-Alanine + Two disacharide linked murein units, tetrapeptide corsslinked tetrapeptide (A2pm->D-ala) (middle of chain)  (extracellular space)
   Genes: WP_082676001.1

116. Murein D,D-carboxypeptidase (murein5px4px4p) (periplasm) (MDDCP2ex), EC 3.4.16.4
   H2O + Three disacharide linked murein units (pentapeptide crosslinked tetrapeptide (A2pm->D-ala) tetrapeptide corsslinked tetrapeptide (A2pm->D-ala)) (middle of chain) -> D-Alanine + Three disacharide linked murein units (tetrapeptide crosslinked tetrapeptide (A2pm->D-ala) & tetrapeptide corsslinked tetrapeptide (A2pm->D-ala)) (middle of chain)  (extracellular space)
   Genes: WP_082676001.1

117. Murein D,D-carboxypeptidase (murein5p5p) (periplasm) (MDDCP3ex), EC 3.4.16.4
   H2O + Two linked disacharide pentapeptide murein units (uncrosslinked, middle of chain) -> D-Alanine + Two linked disacharide pentapeptide and tetrapeptide murein units (uncrosslinked, middle of chain)  (extracellular space)
   Genes: WP_082676001.1

118. Murein D,D-carboxypeptidase (murein5p4p) (periplasm) (MDDCP4ex), EC 3.4.16.4
   H2O + Two linked disacharide pentapeptide and tetrapeptide murein units (uncrosslinked, middle of chain) -> D-Alanine + Two linked disacharide tetrapeptide murein units (uncrosslinked, middle of chain)  (extracellular space)
   Genes: WP_082676001.1

119. Murein D,D-carboxypeptidase (murein5p3p) (periplasm) (MDDCP5ex), EC 3.4.16.4
   H2O + Two linked disacharide pentapeptide and tripeptide murein units (uncrosslinked, middle of chain) -> D-Alanine + Two linked disacharide tetrapeptide and tripeptide murein units (uncrosslinked, middle of chain)  (extracellular space)
   Genes: WP_082676001.1

120. Myo-inositol 1-phosphatase (MI1PP), EC 3.1.3.25
   H2O + 1D-myo-Inositol 1-phosphate -> Myo-Inositol + Phosphate  (cytosol)
   Genes: WP_058898776.1 or WP_058899158.1

121. Undecaprenyl-diphosphatase (UDCPDP)
   H2O + Undecaprenyl diphosphate -> H+ + Phosphate + Undecaprenyl phosphate  (cytosol)
   Genes: WP_050471611.1 or WP_050473342.1

122. Undecaprenol-phosphate galactosephosphotransferase (UDCPGT)
   2 H+ + Undecaprenyl phosphate + UDPgalactose -> UMP + Undecaprenyl diphosphate galactose  (cytosol)

123. GDP-mannose phyrophosphatase (GDPMNP), EC 3.6.1.21
   GDP-D-mannose + H2O -> GMP + 2 H+ + D-Mannose 1-phosphate  (cytosol)
   Genes: WP_058900483.1

124. Mannose-1-phosphate guanylyltransferase (GDP) (MAN1PT2), EC 2.7.7.22
   GDP + H+ + D-Mannose 1-phosphate -> GDP-D-mannose + Phosphate  (cytosol)
   Genes: WP_058897825.1